Ribosome biogenesis in eukaryotes - Vibrio iocasae
KEGG pathway vic03008
Organism: Vibrio iocasae (Prokaryotes > Bacteria > other Gammaproteobacteria > Vibrio)
The steps and any description are KEGG's general ones. This genome's genes are matched to them by orthology.
Only part of this genome's gene assignments is listed here.
Class: Genetic Information Processing > Translation

Ribosomes are the cellular factories responsible for making proteins. In eukaryotes, ribosome biogenesis involves the production and correct assembly of four rRNAs and about 80 ribosomal proteins. It requires hundreds of factors not present in the mature particle. In the absence of these proteins, ribosome biogenesis is stalled and cell growth is terminated even under optimal growth conditions. The primary pre-rRNA transcript is assembled into the 90S pre-ribosome, which contains both 40S and 60S assembly factors. Within this complex, the pre-rRNA is cleaved. pre-60S ribosomes are subjected to several sequential processing steps in the nucleoplasm involving numerous assembly intermediates before it is exported to the cytoplasm and matured into the 60S ribosomal subunit. The pre-40S ribosome is matured to the small ribosomal subunit in the cytoplasm by cleavage.

## Genes
rnc (SNR28_11720): ribonuclease III [K03685; EC 3.1.26.3]
orn (SNR28_25060): oligoribonuclease [K13288; EC 3.1.-.-]
